Organism: Lonicera japonica
Source: MapMan bin assignment (PLAZA 5.0)

Genes assigned to this bin (5):
Lj6C54T5, Lju1220A2T12, Lju225A4T33, Lju114A3T41, Lju225A7T71

MapMan bin: Chromatin organisation > DNA methylation > RNA-independent DNA methylation > BRAT1-BRP1 anti-silencing regulator complex > component BRAT1
Identifier: 12.5.2.6.1
Parent bin: Chromatin organisation > DNA methylation > RNA-independent DNA methylation > BRAT1-BRP1 anti-silencing regulator complex
